A KEGG organism pathway
Organism: Streptomyces coelicolor (Prokaryotes > Bacteria > Actinomycetota > Streptomyces)
Derived from the reference map by orthology, which does not show that the pathway is active here.

Reactions:
- 2-Oxo-3-hydroxy-4-phosphobutanoate <=> O-Phospho-4-hydroxy-L-threonine. O-Phospho-4-hydroxy-L-threonine + 2-Oxoglutarate <=> 2-Oxo-3-hydroxy-4-phosphobutanoate + L-Glutamate (R05085, EC 2.6.1.52). Catalysed by phosphoserine aminotransferase: SCD19.21c (SCO4366).
- Pyridoxine phosphate => Pyridoxal phosphate. Pyridoxine phosphate + Oxygen <=> Hydrogen peroxide + Pyridoxal phosphate (R00278, EC 1.4.3.5). Catalysed by pyridoxamine 5'-phosphate oxidase: SCD10.19c (SCO4387), SC6F11.16c (SCO4418).
- D-Ribose 5-phosphate + D-Glyceraldehyde 3-phosphate + L-Glutamine => Pyridoxal phosphate. D-Ribose 5-phosphate + D-Glyceraldehyde 3-phosphate + L-Glutamine <=> Pyridoxal phosphate + L-Glutamate + 3 H2O + Orthophosphate (R10089, EC 4.3.3.6). Catalysed by pyridoxal 5'-phosphate synthase pdxS subunit: SCL2.13c (SCO1523); pyridoxal 5'-phosphate synthase pdxT subunit: SCL2.12c (SCO1522).
- O-Phospho-4-hydroxy-L-threonine => 4-Hydroxy-L-threonine. O-Phospho-4-hydroxy-L-threonine + H2O <=> 4-Hydroxy-L-threonine + Orthophosphate (R05086, EC 4.2.3.1). Catalysed by threonine synthase: SCD95A.26 (SCO4293), thrC (SCO5355).
- Pyridoxine <=> Pyridoxal. Pyridoxine + NADP+ <=> Pyridoxal + NADPH + H+ (R01708, EC 1.1.1.65). Catalysed by pyridoxine 4-dehydrogenase: SC5G9.08 (SCO0299), SCF51A.07c (SCO0429), SCH22A.08 (SCO3730), SC5H1.28c (SCO7264).
- Pyridoxine <=> Pyridoxal. Pyridoxine + Oxygen <=> Pyridoxal + Hydrogen peroxide (R01711, EC 1.4.3.5). Catalysed by pyridoxamine 5'-phosphate oxidase: SCD10.19c, SC6F11.16c.
- Pyridoxamine phosphate => Pyridoxal phosphate. Pyridoxamine phosphate + H2O + Oxygen <=> Pyridoxal phosphate + Ammonia + Hydrogen peroxide (R00277, EC 1.4.3.5). Catalysed by pyridoxamine 5'-phosphate oxidase: SCD10.19c, SC6F11.16c.
- Pyridoxamine <=> Pyridoxal. Pyridoxamine + H2O + Oxygen <=> Pyridoxal + Ammonia + Hydrogen peroxide (R01710, EC 1.4.3.5). Catalysed by pyridoxamine 5'-phosphate oxidase: SCD10.19c, SC6F11.16c.

This pathway is Vitamin B6 metabolism - Streptomyces coelicolor.
KEGG pathway sco00750
Class: Metabolism > Metabolism of cofactors and vitamins

Modules complete in this genome:
- Pyridoxal phosphate biosynthesis, R5P + glyceraldehyde-3P + glutamine => pyridoxal-P (M00916)
